Histidine metabolism - Pseudodesulfovibrio methanolicus
KEGG pathway pmen00340
Organism: Pseudodesulfovibrio methanolicus (Prokaryotes > Bacteria > Thermodesulfobacteriota > Pseudodesulfovibrio)
Projected from a reference pathway through KEGG orthologs, so not all of it need apply to this organism.
Only part of this genome's gene assignments is listed here.
Class: Metabolism > Amino acid metabolism

[Histidine biosynthesis, PRPP => histidine (module M00026, partly present)]
Step 1: 5-Phospho-alpha-D-ribose 1-diphosphate <=> 1-(5-Phospho-D-ribosyl)-ATP. 1-(5-Phospho-D-ribosyl)-ATP + Diphosphate <=> ATP + 5-Phospho-alpha-D-ribose 1-diphosphate (R01071, EC 2.4.2.17). Catalysed by ATP phosphoribosyltransferase: hisG (V8V93_03660).
Step 2: 1-(5-Phospho-D-ribosyl)-ATP => Phosphoribosyl-AMP. Reaction R04035.
Step 3: Phosphoribosyl-AMP => 5-(5-Phospho-D-ribosylaminoformimino)-1-(5-phosphoribosyl)-imidazole-4-carboxamide. Phosphoribosyl-AMP + H2O <=> 5-(5-Phospho-D-ribosylaminoformimino)-1-(5-phosphoribosyl)-imidazole-4-carboxamide (R04037, EC 3.5.4.19). Catalysed by phosphoribosyl-AMP cyclohydrolase: hisI (V8V93_03655).
Step 4: 5-(5-Phospho-D-ribosylaminoformimino)-1-(5-phosphoribosyl)-imidazole-4-carboxamide <=> N-(5'-Phospho-D-1'-ribulosylformimino)-5-amino-1-(5''-phospho-D-ribosyl)-4-imidazolecarboxamide (R04640, EC 5.3.1.16). Catalysed by phosphoribosylformimino-5-aminoimidazole carboxamide ribotide isomerase: hisA (V8V93_08605).
Step 5: N-(5'-Phospho-D-1'-ribulosylformimino)-5-amino-1-(5''-phospho-D-ribosyl)-4-imidazolecarboxamide => D-erythro-1-(Imidazol-4-yl)glycerol 3-phosphate. N-(5'-Phospho-D-1'-ribulosylformimino)-5-amino-1-(5''-phospho-D-ribosyl)-4-imidazolecarboxamide + L-Glutamine <=> D-erythro-1-(Imidazol-4-yl)glycerol 3-phosphate + 1-(5'-Phosphoribosyl)-5-amino-4-imidazolecarboxamide + L-Glutamate (R04558, EC 4.3.2.10). Catalysed by imidazole glycerol-phosphate synthase subunit HisF: V8V93_13820; imidazole glycerol-phosphate synthase subunit HisH: hisH (V8V93_13125), hisH (V8V93_13825).
Step 6: D-erythro-1-(Imidazol-4-yl)glycerol 3-phosphate => 3-(Imidazol-4-yl)-2-oxopropyl phosphate. D-erythro-1-(Imidazol-4-yl)glycerol 3-phosphate <=> 3-(Imidazol-4-yl)-2-oxopropyl phosphate + H2O (R03457, EC 4.2.1.19). Catalysed by imidazoleglycerol-phosphate dehydratase: hisB (V8V93_08595).
Step 7: 3-(Imidazol-4-yl)-2-oxopropyl phosphate <=> L-Histidinol phosphate. L-Histidinol phosphate + 2-Oxoglutarate <=> 3-(Imidazol-4-yl)-2-oxopropyl phosphate + L-Glutamate (R03243, EC 2.6.1.9). Catalysed by histidinol-phosphate aminotransferase: hisC (V8V93_01035).
Step 8: L-Histidinol phosphate => L-Histidinol. Reaction R03013.
Step 9: L-Histidinol => L-Histidinal. L-Histidinol + NAD+ <=> L-Histidinal + NADH + H+ (R03012, EC 1.1.1.23). Catalysed by histidinol dehydrogenase: hisD (V8V93_14445).
Step 10: L-Histidinal => L-Histidine. L-Histidinal + H2O + NAD+ <=> L-Histidine + NADH + H+ (R01163, EC 1.1.1.23). Catalysed by histidinol dehydrogenase: hisD.

[Further reactions]
* 4-Imidazolone-5-propanoate => N-Formimino-L-glutamate. 4-Imidazolone-5-propanoate + H2O <=> N-Formimino-L-glutamate (R02288, EC 3.5.2.7). Catalysed by imidazolonepropionase: hutI (V8V93_03745).
* Imidazole-4-acetaldehyde => Imidazole-4-acetate. Imidazole-4-acetaldehyde + NAD+ + H2O <=> Imidazole-4-acetate + NADH + H+ (R04065, EC 1.2.1.3). Catalysed by aldehyde dehydrogenase (NAD+): V8V93_11475.
